Organism: Pyrus ussuriensis x Pyrus communis. Proteins placed by automatic annotation (unreviewed entries).

Sub-pathway: isopentenyl diphosphate from (R)-mevalonate
Step 1 of 3: mevalonate kinase (EC 2.7.1.36). Genes: D8674_007675 (A0A5N5HQM5)
  (R)-mevalonate + ATP = (R)-5-phosphomevalonate + ADP + H(+) [RHEA:17065]

Not placed at a step:
Other members. Genes: D8674_039585 (A0A5N5FN14), D8674_034825 (A0A5N5GAP0), D8674_041110 (A0A5N5H6R3)

Pathway: isopentenyl diphosphate biosynthesis via mevalonate pathway (isoprenoid biosynthesis) in Pyrus ussuriensis x Pyrus communis.
